DTTP biosynthesis in Mycolicibacterium tokaiense

Class: Pyrimidine metabolism. Proteins placed by automatic annotation (unreviewed entries).

Member: thymidylate synthase (EC 2.1.1.45). Genes: thyA (NCTC10821_00622, A0A378TB71)
  dUMP + (6R)-5,10-methylene-5,6,7,8-tetrahydrofolate = 7,8-dihydrofolate + dTMP [RHEA:12104]
Member: thymidylate synthase (FAD) (EC 2.1.1.148). Genes: thyX (NCTC10821_00613, A0A378TC58)
  dUMP + (6R)-5,10-methylene-5,6,7,8-tetrahydrofolate + NADPH + H(+) = dTMP + (6S)-5,6,7,8-tetrahydrofolate + NADP(+) [RHEA:29043]
